Pathway: Folate transport and metabolism - Billgrantia diversa
KEGG pathway hamc04981
Organism: Billgrantia diversa (Prokaryotes > Bacteria > other Gammaproteobacteria > Billgrantia)
Projected from a reference pathway through KEGG orthologs, so not all of it need apply to this organism.
Class: Organismal Systems > Digestive system

[Genes]
* HNO52_00110: 5-formyltetrahydrofolate cyclo-ligase [K01934; EC 6.3.3.2]
* HNO52_14965: dihydrofolate reductase [K00287; EC 1.5.1.3]
* HNO52_01120: serine hydroxymethyltransferase [K00600; EC 2.1.2.1]
* HNO52_15325: serine hydroxymethyltransferase [K00600; EC 2.1.2.1]
* HNO52_14970: thymidylate synthase [K00560; EC 2.1.1.45]
* metH (HNO52_10320): (GenBank) methionine synthase [K00548; EC 2.1.1.13]
